Chloroalkane and chloroalkene degradation - Sphingomonas naphthae
KEGG pathway snap00625
Organism: Sphingomonas naphthae (Prokaryotes > Bacteria > Alphaproteobacteria > Sphingomonas)
Projected from a reference pathway through KEGG orthologs, so not all of it need apply to this organism.
Class: Metabolism > Xenobiotics biodegradation and metabolism

[Reactions]
- Formaldehyde => Formate. Formaldehyde + NAD+ + H2O <=> Formate + NADH + H+ (R00604, EC 1.2.1.46). Catalysed by glutathione-independent formaldehyde dehydrogenase: PQ455_19315.
- 2-Chloroethanol => Chloroacetaldehyde. 2-Chloroethanol + 2 Ferricytochrome c <=> Chloroacetaldehyde + 2 Ferrocytochrome c + 2 H+ (R05285, EC 1.1.2.8). Catalysed by alcohol dehydrogenase (cytochrome c): PQ455_16535.
- Chloroacetaldehyde => Chloroacetic acid. Chloroacetaldehyde + NAD+ + H2O <=> Chloroacetic acid + NADH + H+ (R05286, EC 1.2.1.3). Catalysed by aldehyde dehydrogenase (NAD+): PQ455_00675, PQ455_18140.
- trans-3-Chloro-2-propene-1-ol => trans-3-Chloroallyl aldehyde. trans-3-Chloro-2-propene-1-ol + NAD+ <=> trans-3-Chloroallyl aldehyde + NADH + H+ (R05233, EC 1.1.1.1). Catalysed by S-(hydroxymethyl)glutathione dehydrogenase / alcohol dehydrogenase: PQ455_06670, PQ455_19300.
- trans-3-Chloroallyl aldehyde => trans-3-Chloroacrylic acid. trans-3-Chloroallyl aldehyde + H2O <=> trans-3-Chloroacrylic acid + 2 H+ (R05237, EC 1.2.1.3). Catalysed by aldehyde dehydrogenase (NAD+): PQ455_00675, PQ455_18140.
- cis-3-Chloro-2-propene-1-ol => cis-3-Chloroallyl aldehyde. cis-3-Chloro-2-propene-1-ol + NAD+ <=> cis-3-Chloroallyl aldehyde + NADH + H+ (R05234, EC 1.1.1.1). Catalysed by S-(hydroxymethyl)glutathione dehydrogenase / alcohol dehydrogenase: PQ455_06670, PQ455_19300.
- cis-3-Chloroallyl aldehyde => cis-3-Chloroacrylic acid. cis-3-Chloroallyl aldehyde + H2O <=> cis-3-Chloroacrylic acid + 2 H+ (R05238, EC 1.2.1.3). Catalysed by aldehyde dehydrogenase (NAD+): PQ455_00675, PQ455_18140.
